Organism: Actinoplanes xinjiangensis. Proteins placed by automatic annotation (unreviewed entries).

Sub-pathway: IMP from hypoxanthine
Step 1 of 1: hypoxanthine phosphoribosyltransferase (EC 2.4.2.8). Genes: BC793_109171 (A0A316FEW4)
  IMP + diphosphate = hypoxanthine + 5-phospho-alpha-D-ribose 1-diphosphate [RHEA:17973]
  GMP + diphosphate = guanine + 5-phospho-alpha-D-ribose 1-diphosphate [RHEA:25424]

Pathway: IMP biosynthesis via salvage pathway (purine metabolism) in Actinoplanes xinjiangensis.
